MapMan bin: Protein homeostasis > ubiquitin-proteasome system > ubiquitin-fold protein conjugation > URM conjugation
Species: Amborella trichopoda
Database: MapMan bin assignment (PLAZA 5.0)
Identifier: 19.2.2.7
Parent bin: Protein homeostasis > ubiquitin-proteasome system > ubiquitin-fold protein conjugation
Child terms with annotated genes: Protein homeostasis > ubiquitin-proteasome system > ubiquitin-fold protein conjugation > URM conjugation > ubiquitin-fold protein (URM1) (1)

Protein homeostasis > ubiquitin-proteasome system > ubiquitin-fold protein conjugation > URM conjugation > ubiquitin-fold protein (URM1) (1):
- ATR0757G048
